L-threonine biosynthesis in Microvirga flocculans

Class: Amino-acid biosynthesis. Proteins placed by automatic annotation (unreviewed entries).

Sub-pathway: L-threonine from L-aspartate
Step 1 of 5: aspartate kinase (EC 2.7.2.4). Genes: GGR34_002295 (A0A7W6N8Q3)
  L-aspartate + ATP = 4-phospho-L-aspartate + ADP [RHEA:23776]
Step 2 of 5: aspartate-semialdehyde dehydrogenase (EC 1.2.1.11). Genes: asd (GGR34_003017, A0A7W6IH09)
  L-aspartate 4-semialdehyde + phosphate + NADP(+) = 4-phospho-L-aspartate + NADPH + H(+) [RHEA:24284]
Step 4 of 5: homoserine kinase (EC 2.7.1.39). Genes: thrB (GGR34_001786, A0A7W6IFX1)
  L-homoserine + ATP = O-phospho-L-homoserine + ADP + H(+) [RHEA:13985]
Step 5 of 5: threonine synthase (EC 4.2.3.1). Genes: GGR34_001793 (A0A7W6N7Y7)
  O-phospho-L-homoserine + H2O = L-threonine + phosphate [RHEA:10840]

Not placed at a step:
Other members. Genes: GGR34_002597 (A0A7W6N8Z6)
